One subsystem of AGORA2 Lactobacillus vaccinostercus DSM 20634, a genome-scale metabolic model of Lactobacillus vaccinostercus DSM 20634, version 2.01: 13 reactions and 8 genes.
Reactions are grouped by the subsystem they have in other AGORA2 strains.

reaction | equation | compartment | EC | gene rule | PMID
aconitase (half-reaction A, Citrate hydro-lyase) | Citrate ⇌ cis-Aconitate + H2O | cytoplasm | 4.2.1.3 | unknown gene and FC26_RS11260 | -
aconitase (half-reaction B, Isocitrate hydro-lyase) | cis-Aconitate + H2O ⇌ Isocitrate | cytoplasm | 4.2.1.3 | unknown gene and FC26_RS11260 | -
isocitrate dehydrogenase NAD | Isocitrate + NAD+ ⇌ 2-Oxoglutarate + CO2 + NADH | cytoplasm | 1.1.1.41 | - | -
isocitrate dehydrogenase (NADP) | Isocitrate + NADP+ ⇌ 2-Oxoglutarate + CO2 + NADPH | cytoplasm | 1.1.1.42 | - | -
Oxaloacetate synthase, reversible | Citrate + CoA + H+ ⇌ Acetyl-CoA + H2O + Oxaloacetate | cytoplasm | 2.3.3.1, 2.3.3.3, 4.1.3.7 | FC26_RS11265 | -
phosphoenolpyruvate carboxykinase | ATP + Oxaloacetate ⇌ ADP + CO2 + Phosphoenolpyruvate | cytoplasm | 4.1.1.49 | FC26_RS06345 | -
fumarate reductase | Fumarate + Menaquinol 8 → Menaquinone 8 + Succinate | cytoplasm | 1.3.99.1 | unknown genes and (FC26_RS08865 or FC26_RS02330 or FC26_RS08190) | -
succinate dehydrogenase | FAD + Succinate ⇌ FADH2 + Fumarate | cytoplasm | 1.3.5.2 | FC26_RS08865 or FC26_RS02330 or FC26_RS08190 | -
fumarate reductase | 2-Demethylmenaquinol 8 + Fumarate → 2-Demethylmenaquinone 8 + Succinate | cytoplasm | 1.3.99.1 | unknown genes and (FC26_RS08190 or FC26_RS02330 or FC26_RS08865) | -
succinate dehydrogenase (irreversible) | Ubiquinone-8 + Succinate → Fumarate + Ubiquinol-8 | cytoplasm | 1.3.5.2 | unknown genes and (FC26_RS08190 or FC26_RS02330 or FC26_RS08865) | -
fumarate reductase | Fumarate + Ubiquinol-8 → Ubiquinone-8 + Succinate | cytoplasm | 1.3.99.1 | - | -
Fumarase | Fumarate + H2O ⇌ L-malate | cytoplasm | 4.2.1.2 | FC26_RS02325 | -
malic enzyme (NAD) | L-malate + NAD+ → CO2 + NADH + Pyruvate | cytoplasm | 1.1.1.38 | FC26_RS05150 | -

Genes: FC26_RS11260, FC26_RS08865, FC26_RS02330, FC26_RS08190, FC26_RS02325, FC26_RS05150, FC26_RS11265, FC26_RS06345

Subsystem: Citric acid cycle